A KEGG organism pathway
Organism: Haloarcula hispanica N601 (Prokaryotes > Archaea > Methanobacteriota > Haloarcula)
The steps and any description are KEGG's general ones. This genome's genes are matched to them by orthology.

Reaction sequence 1 (genes listed for only part of it):
1. Acetyl-CoA <=> Acetoacetyl-CoA. 2 Acetyl-CoA <=> CoA + Acetoacetyl-CoA (R00238, EC 2.3.1.9). Catalysed by acetyl-CoA C-acetyltransferase: HISP_03695, HISP_07975, HISP_07830, HISP_17005, HISP_17150.
2. Acetoacetyl-CoA + Acetyl-CoA => (S)-3-Hydroxy-3-methylglutaryl-CoA. (S)-3-Hydroxy-3-methylglutaryl-CoA + CoA <=> Acetyl-CoA + H2O + Acetoacetyl-CoA (R01978, EC 2.3.3.10). Catalysed by hydroxymethylglutaryl-CoA synthase: HISP_11565, HISP_17000.
3. (S)-3-Hydroxy-3-methylglutaryl-CoA => (R)-Mevalonate. (R)-Mevalonate + CoA + 2 NADP+ <=> (S)-3-Hydroxy-3-methylglutaryl-CoA + 2 NADPH + 2 H+ (R02082, EC 1.1.1.34). Catalysed by hydroxymethylglutaryl-CoA reductase (NADPH): HISP_03300.
4. (R)-Mevalonate => (R)-5-Phosphomevalonate. ATP + (R)-Mevalonate <=> ADP + (R)-5-Phosphomevalonate (R02245, EC 2.7.1.36). Catalysed by mevalonate kinase: HISP_04315.
5. (R)-5-Phosphomevalonate => trans-Anhydromevalonate 5-phosphate. Reaction R12894. No gene is listed for this step.
6. trans-Anhydromevalonate 5-phosphate => Isopentenyl phosphate. Reaction R12895. No gene is listed for this step.
- Alternative to steps 5-6: (R)-5-Phosphomevalonate => Isopentenyl phosphate. (R)-5-Phosphomevalonate + ATP <=> Isopentenyl phosphate + ADP + Orthophosphate + CO2 (R10561, EC 4.1.1.99). Catalysed by phosphomevalonate decarboxylase: HISP_10500.
7. From the product of step 3: (R)-Mevalonate => (R)-Mevalonate 3-phosphate. Reaction R10779. No gene is listed for this step.
8. (R)-Mevalonate 3-phosphate => (R)-Mevalonate 3,5-bisphosphate. Reaction R10780. No gene is listed for this step.
9. (R)-Mevalonate 3,5-bisphosphate => Isopentenyl phosphate. Reaction R10781. No gene is listed for this step.
10. Isopentenyl phosphate => Isopentenyl diphosphate. ATP + Isopentenyl phosphate <=> ADP + Isopentenyl diphosphate (R10093, EC 2.7.4.26). Catalysed by isopentenyl phosphate kinase: HISP_04320.
11. Isopentenyl diphosphate <=> Dimethylallyl diphosphate (R01123, EC 5.3.3.2). Catalysed by isopentenyl-diphosphate Delta-isomerase: HISP_03635.

Reaction sequence 2:
1. Dimethylallyl diphosphate + Isopentenyl diphosphate => Geranyl diphosphate. Dimethylallyl diphosphate + Isopentenyl diphosphate <=> Diphosphate + Geranyl diphosphate (R01658, EC 2.5.1.1). Catalysed by geranylgeranyl diphosphate synthase, type I: HISP_02145, HISP_04335.
2. Geranyl diphosphate + Isopentenyl diphosphate => trans,trans-Farnesyl diphosphate. Geranyl diphosphate + Isopentenyl diphosphate <=> Diphosphate + trans,trans-Farnesyl diphosphate (R02003, EC 2.5.1.10). Catalysed by geranylgeranyl diphosphate synthase, type I: HISP_02145, HISP_04335.
3. trans,trans-Farnesyl diphosphate + Isopentenyl diphosphate => Geranylgeranyl diphosphate. trans,trans-Farnesyl diphosphate + Isopentenyl diphosphate <=> Diphosphate + Geranylgeranyl diphosphate (R02061, EC 2.5.1.29). Catalysed by geranylgeranyl diphosphate synthase, type I: HISP_02145, HISP_04335.

Further reactions:
- trans,trans-Farnesyl diphosphate => di-trans,poly-cis-Undecaprenyl diphosphate. trans,trans-Farnesyl diphosphate + 8 Isopentenyl diphosphate <=> di-trans,poly-cis-Undecaprenyl diphosphate + 8 Diphosphate (R06447, EC 2.5.1.31). Catalysed by undecaprenyl diphosphate synthase: HISP_11465.
- Geranylgeranyl diphosphate => tritrans,heptacis-Undecaprenyl diphosphate. Geranylgeranyl diphosphate + 7 Isopentenyl diphosphate <=> 7 Diphosphate + tritrans,heptacis-Undecaprenyl diphosphate (R09730, EC 2.5.1.89). Catalysed by tritrans,polycis-undecaprenyl-diphosphate synthase [geranylgeranyl-diphosphate specific]: HISP_11460.

This pathway is Terpenoid backbone biosynthesis - Haloarcula hispanica N601.
KEGG pathway hhn00900
Class: Metabolism > Metabolism of terpenoids and polyketides

Modules complete in this genome:
- C10-C20 isoprenoid biosynthesis, bacteria (M00364)
- C10-C20 isoprenoid biosynthesis, archaea (M00365)
- C5 isoprenoid biosynthesis, mevalonate pathway, archaea (M00849)
